Organism: Bipolaris zeicola 26-R-13. Proteins placed by automatic annotation (unreviewed entries).

Sub-pathway: D-glucuronate from myo-inositol
Step 1 of 1: inositol oxygenase (EC 1.13.99.1). Genes: COCCADRAFT_89622 (W6YE10)
  myo-inositol + O2 = D-glucuronate + H2O + H(+) [RHEA:23696]

Pathway: myo-inositol degradation into D-glucuronate (polyol metabolism) in Bipolaris zeicola 26-R-13.
